MapMan bin: Enzyme classification > EC_1 oxidoreductases
Species: Petunia axillaris
Database: MapMan bin assignment (PLAZA 5.0)
Identifier: 50.1
Parent bin: Enzyme classification
Child terms with annotated genes: Enzyme classification > EC_1 oxidoreductases > EC_1.1 oxidoreductase acting on CH-OH group of donor (100); Enzyme classification > EC_1 oxidoreductases > EC_1.10 oxidoreductase acting on diphenol or related substance as donor (47); Enzyme classification > EC_1 oxidoreductases > EC_1.13 oxidoreductase acting on single donor with incorporation of molecular oxygen (oxygenase) (16); Enzyme classification > EC_1 oxidoreductases > EC_1.14 oxidoreductase acting on paired donor with incorporation or reduction of molecular oxygen (512); Enzyme classification > EC_1 oxidoreductases > EC_1.16 oxidoreductase oxidizing metal ion (1); Enzyme classification > EC_1 oxidoreductases > EC_1.17 oxidoreductase acting on CH or CH2 group (1); Enzyme classification > EC_1 oxidoreductases > EC_1.18 oxidoreductase acting on iron-sulfur protein as donor (1); Enzyme classification > EC_1 oxidoreductases > EC_1.2 oxidoreductase acting on aldehyde or oxo group of donor (10); Enzyme classification > EC_1 oxidoreductases > EC_1.3 oxidoreductase acting on CH-CH group of donor (41); Enzyme classification > EC_1 oxidoreductases > EC_1.4 oxidoreductase acting on CH-NH2 group of donor (4); Enzyme classification > EC_1 oxidoreductases > EC_1.6 oxidoreductase acting on NADH or NADPH (1); Enzyme classification > EC_1 oxidoreductases > EC_1.8 oxidoreductase acting on sulfur group of donor (5)

Enzyme classification > EC_1 oxidoreductases > EC_1.1 oxidoreductase acting on CH-OH group of donor (100):
Peaxi162Scf00004g00464, Peaxi162Scf00008g01818, Peaxi162Scf00038g01036, Peaxi162Scf00038g01956, Peaxi162Scf00063g02322, Peaxi162Scf00064g00122, Peaxi162Scf00075g01241, Peaxi162Scf00076g00074, Peaxi162Scf00078g00083, Peaxi162Scf00078g00810, Peaxi162Scf00080g01518, Peaxi162Scf00085g00114, Peaxi162Scf00094g00037, Peaxi162Scf00109g00049, Peaxi162Scf00109g00310, Peaxi162Scf00117g00172, Peaxi162Scf00117g00210, Peaxi162Scf00129g01327, Peaxi162Scf00129g01341, Peaxi162Scf00135g01422, Peaxi162Scf00145g00139, Peaxi162Scf00152g00245, Peaxi162Scf00154g00018, Peaxi162Scf00155g00005, Peaxi162Scf00155g00007,
Peaxi162Scf00155g00012, Peaxi162Scf00155g00018, Peaxi162Scf00167g00518, Peaxi162Scf00170g01343, Peaxi162Scf00170g01344, Peaxi162Scf00170g01345, Peaxi162Scf00178g00161, Peaxi162Scf00178g01410, Peaxi162Scf00194g00072, Peaxi162Scf00202g00315, Peaxi162Scf00207g00241, Peaxi162Scf00210g00224, Peaxi162Scf00210g00225, Peaxi162Scf00217g01212, Peaxi162Scf00217g01214, Peaxi162Scf00218g00073, Peaxi162Scf00222g00427, Peaxi162Scf00241g00024, Peaxi162Scf00245g00211, Peaxi162Scf00265g00411, Peaxi162Scf00267g00061, Peaxi162Scf00269g00414, Peaxi162Scf00282g00329, Peaxi162Scf00286g00533, Peaxi162Scf00286g00649,
Peaxi162Scf00286g00650, Peaxi162Scf00296g01316, Peaxi162Scf00304g01349, Peaxi162Scf00314g00334, Peaxi162Scf00314g00729, Peaxi162Scf00316g00334, Peaxi162Scf00330g01111, Peaxi162Scf00397g00425, Peaxi162Scf00397g00427, Peaxi162Scf00397g00519, Peaxi162Scf00397g00524, Peaxi162Scf00397g00526, Peaxi162Scf00399g00095, Peaxi162Scf00498g00219, Peaxi162Scf00498g10029, Peaxi162Scf00564g00516, Peaxi162Scf00583g00531, Peaxi162Scf00584g00015, Peaxi162Scf00584g00045, Peaxi162Scf00611g00413, Peaxi162Scf00623g00411, Peaxi162Scf00680g00636, Peaxi162Scf00705g00316, Peaxi162Scf00721g00002, Peaxi162Scf00721g00003,
Peaxi162Scf00721g00011, Peaxi162Scf00721g00015, Peaxi162Scf00721g10011, Peaxi162Scf00744g00347, Peaxi162Scf00771g00012, Peaxi162Scf00798g00034, Peaxi162Scf00821g00047, Peaxi162Scf00875g00227, Peaxi162Scf00883g00046, Peaxi162Scf00907g00001, Peaxi162Scf00907g00014, Peaxi162Scf00913g00019, Peaxi162Scf00913g00032, Peaxi162Scf00913g00322, Peaxi162Scf00956g00411, Peaxi162Scf00983g00045, Peaxi162Scf00983g00418, Peaxi162Scf00997g00029, Peaxi162Scf01105g00217, Peaxi162Scf01125g00411, Peaxi162Scf01604g00122, Peaxi162Scf01896g00003, Peaxi162Scf01909g00012, Peaxi162Scf01909g00114, Peaxi162Scf07697g00001

Enzyme classification > EC_1 oxidoreductases > EC_1.10 oxidoreductase acting on diphenol or related substance as donor (47):
Peaxi162Scf00738g00032, Peaxi162Scf01149g00113, Peaxi162Scf00064g00911, Peaxi162Scf00131g00081, Peaxi162Scf00226g00919, Peaxi162Scf00160g01641, Peaxi162Scf00561g00008, Peaxi162Scf00993g00332, Peaxi162Scf01149g00219, Peaxi162Scf00241g00417, Peaxi162Scf00002g00813, Peaxi162Scf00007g00638, Peaxi162Scf00982g00215, Peaxi162Scf00055g00109, Peaxi162Scf00366g00529, Peaxi162Scf00284g00315, Peaxi162Scf00183g00719, Peaxi162Scf00129g00713, Peaxi162Scf00032g02618, Peaxi162Scf00977g00039, Peaxi162Scf00716g00428, Peaxi162Scf01149g00223, Peaxi162Scf00253g00622, Peaxi162Scf01181g00022, Peaxi162Scf43465g00003,
Peaxi162Scf00362g00353, Peaxi162Scf00156g00017, Peaxi162Scf00165g00079, Peaxi162Scf00390g00824, Peaxi162Scf00176g01641, Peaxi162Scf00683g00123, Peaxi162Scf00049g01013, Peaxi162Scf00561g00211, Peaxi162Scf01333g00131, Peaxi162Scf01149g00114, Peaxi162Scf00335g00009, Peaxi162Scf00205g00119, Peaxi162Scf00366g00528, Peaxi162Scf00561g00009, Peaxi162Scf00174g01414, Peaxi162Scf00344g00049, Peaxi162Scf00977g00319, Peaxi162Scf00036g00035, Peaxi162Scf00304g00226, Peaxi162Scf00004g04619, Peaxi162Scf00204g01613, Peaxi162Scf00993g00028

Enzyme classification > EC_1 oxidoreductases > EC_1.13 oxidoreductase acting on single donor with incorporation of molecular oxygen (oxygenase) (16):
Peaxi162Scf00037g00635 Peaxi162Scf00037g00636 Peaxi162Scf00071g00649 Peaxi162Scf00071g00650 Peaxi162Scf00092g01516 Peaxi162Scf00092g01517 Peaxi162Scf00121g02450 Peaxi162Scf00531g00049 Peaxi162Scf00536g00084 Peaxi162Scf00550g00551 Peaxi162Scf00672g00018 Peaxi162Scf00801g00032 Peaxi162Scf00895g00011 Peaxi162Scf00895g00113 Peaxi162Scf02248g00001 Peaxi162Scf08257g00010

Enzyme classification > EC_1 oxidoreductases > EC_1.14 oxidoreductase acting on paired donor with incorporation or reduction of molecular oxygen (512):
Peaxi162Scf00171g00050, Peaxi162Scf00408g00019, Peaxi162Scf00005g01018, Peaxi162Scf00100g00012, Peaxi162Scf00895g00039, Peaxi162Scf00032g01118, Peaxi162Scf00213g00102, Peaxi162Scf01132g00021, Peaxi162Scf00106g00192, Peaxi162Scf00712g00059, Peaxi162Scf00032g01116, Peaxi162Scf00045g02114, Peaxi162Scf00440g00059, Peaxi162Scf00440g00052, Peaxi162Scf00154g01138, Peaxi162Scf00195g00519, Peaxi162Scf00975g00122, Peaxi162Scf00337g00926, Peaxi162Scf00003g04425, Peaxi162Scf00469g00817, Peaxi162Scf00190g00011, Peaxi162Scf00146g00055, Peaxi162Scf00075g01545, Peaxi162Scf01176g00019, Peaxi162Scf00038g00918,
Peaxi162Scf00135g00013, Peaxi162Scf00175g00810, Peaxi162Scf00964g00143, Peaxi162Scf00188g01216, Peaxi162Scf45440g00003, Peaxi162Scf00050g00158, Peaxi162Scf00825g00425, Peaxi162Scf19110g00003, Peaxi162Scf00807g00079, Peaxi162Scf59595g00002, Peaxi162Scf01292g00031, Peaxi162Scf00814g00018, Peaxi162Scf00064g00224, Peaxi162Scf00013g03445, Peaxi162Scf00016g01348, Peaxi162Scf00069g02247, Peaxi162Scf00536g00110, Peaxi162Scf00069g02237, Peaxi162Scf03693g00010, Peaxi162Scf00032g01511, Peaxi162Scf00040g00416, Peaxi162Scf00274g00750, Peaxi162Scf00020g00213, Peaxi162Scf00312g00313, Peaxi162Scf00291g00041,
Peaxi162Scf00286g00941, Peaxi162Scf00188g01224, Peaxi162Scf00369g00016, Peaxi162Scf00444g00723, Peaxi162Scf00089g01240, Peaxi162Scf00024g02219, Peaxi162Scf00089g01239, Peaxi162Scf00002g10014, Peaxi162Scf00384g00008, Peaxi162Scf00005g01017, Peaxi162Scf01276g00042, Peaxi162Scf00695g00215, Peaxi162Scf00062g01611, Peaxi162Scf00807g00710, Peaxi162Scf00024g02011, Peaxi162Scf00460g00075, Peaxi162Scf00050g00052, Peaxi162Scf00748g00096, Peaxi162Scf00024g02218, Peaxi162Scf78371g00001, Peaxi162Scf00175g00712, Peaxi162Scf00024g02110, Peaxi162Scf00002g00013, Peaxi162Scf00108g00417, Peaxi162Scf00121g01110,
Peaxi162Scf00008g00476, Peaxi162Scf00045g00087, Peaxi162Scf00066g00097, Peaxi162Scf00915g00228, Peaxi162Scf00359g00013, Peaxi162Scf00141g00025, Peaxi162Scf00188g01225, Peaxi162Scf00678g00019, Peaxi162Scf00040g00052, Peaxi162Scf01517g00010, Peaxi162Scf01563g00005, Peaxi162Scf00024g00038, Peaxi162Scf00111g00321, Peaxi162Scf00467g00051, Peaxi162Scf00329g00618, Peaxi162Scf00418g00732, Peaxi162Scf00032g00171, Peaxi162Scf00586g00077, Peaxi162Scf00540g00218, Peaxi162Scf00087g01610, Peaxi162Scf00491g00067, Peaxi162Scf00089g01110, Peaxi162Scf01542g00010, Peaxi162Scf02148g00024, Peaxi162Scf00035g02918,
Peaxi162Scf00801g00712, Peaxi162Scf00993g00211, Peaxi162Scf00111g00021, Peaxi162Scf00799g00218, Peaxi162Scf00135g00015, Peaxi162Scf00549g00224, Peaxi162Scf00502g00829, Peaxi162Scf00078g00022, Peaxi162Scf00188g01348, Peaxi162Scf00684g00573, Peaxi162Scf00636g00022, Peaxi162Scf00135g00005, Peaxi162Scf22964g00001, Peaxi162Scf00045g00811, Peaxi162Scf00599g00514, Peaxi162Scf00833g00048, Peaxi162Scf00024g01924, Peaxi162Scf00052g00710, Peaxi162Scf00045g02026, Peaxi162Scf00032g02220, Peaxi162Scf00078g00835, Peaxi162Scf00268g01219, Peaxi162Scf00543g00051, Peaxi162Scf00774g00123, Peaxi162Scf00964g00142,
Peaxi162Scf00304g01223, Peaxi162Scf00126g00321, Peaxi162Scf00319g00523, Peaxi162Scf00712g00513, Peaxi162Scf00078g00919, Peaxi162Scf00024g02221, Peaxi162Scf00801g00061, Peaxi162Scf00873g00112, Peaxi162Scf00791g00428, Peaxi162Scf00175g01128, Peaxi162Scf00105g01228, Peaxi162Scf00141g01432, Peaxi162Scf00638g00005, Peaxi162Scf00188g00719, Peaxi162Scf03271g00014, Peaxi162Scf00312g00310, Peaxi162Scf01442g00009, Peaxi162Scf00133g00134, Peaxi162Scf00002g00215, Peaxi162Scf00130g01333, Peaxi162Scf00160g00127, Peaxi162Scf00954g00024, Peaxi162Scf01327g00125, Peaxi162Scf00538g00071, Peaxi162Scf00704g00006,
Peaxi162Scf00008g00479, Peaxi162Scf00330g00210, Peaxi162Scf00695g00038, Peaxi162Scf00135g00424, Peaxi162Scf00419g00078, Peaxi162Scf00154g01146, Peaxi162Scf00082g02010, Peaxi162Scf00504g00052, Peaxi162Scf00113g00024, Peaxi162Scf00973g00025, Peaxi162Scf00369g00023, Peaxi162Scf00141g01330, Peaxi162Scf00002g00116, Peaxi162Scf00439g00038, Peaxi162Scf00169g00079, Peaxi162Scf03445g00003, Peaxi162Scf01546g00001, Peaxi162Scf00152g01637, Peaxi162Scf00475g00037, Peaxi162Scf00188g01219, Peaxi162Scf00002g00004, Peaxi162Scf00888g00113, Peaxi162Scf00285g00442, Peaxi162Scf00175g00116, Peaxi162Scf00431g00214,
Peaxi162Scf00078g00002, Peaxi162Scf00538g00019, Peaxi162Scf00502g00828, Peaxi162Scf01276g00036, Peaxi162Scf00037g00016, Peaxi162Scf00795g00056, Peaxi162Scf00175g01123, Peaxi162Scf04970g00004, Peaxi162Scf00166g01119, Peaxi162Scf00103g00008, Peaxi162Scf00188g01339, Peaxi162Scf00160g01644, Peaxi162Scf00312g00220, Peaxi162Scf00032g01117, Peaxi162Scf00032g00147, Peaxi162Scf00712g00611, Peaxi162Scf00128g01232, Peaxi162Scf00014g00312, Peaxi162Scf00010g00611, Peaxi162Scf00696g00013, Peaxi162Scf01022g00110, Peaxi162Scf00013g00226, Peaxi162Scf00078g00023, Peaxi162Scf01187g00001, Peaxi162Scf00444g00424,
Peaxi162Scf00009g01714, Peaxi162Scf00610g00021, Peaxi162Scf00110g00133, Peaxi162Scf00002g00114, Peaxi162Scf00286g00648, Peaxi162Scf00416g00419, Peaxi162Scf05942g00001, Peaxi162Scf00945g00017, Peaxi162Scf00841g00111, Peaxi162Scf00188g01221, Peaxi162Scf00299g00866, Peaxi162Scf00712g00414, Peaxi162Scf16336g00004, Peaxi162Scf00007g00718, Peaxi162Scf02148g00023, Peaxi162Scf00175g00711, Peaxi162Scf00030g00277, Peaxi162Scf01276g00043, Peaxi162Scf00047g02457, Peaxi162Scf00045g00093, Peaxi162Scf00712g00419, Peaxi162Scf00164g00091, Peaxi162Scf00003g01822, Peaxi162Scf00330g00019, Peaxi162Scf00579g00626,
Peaxi162Scf00268g01215, Peaxi162Scf01660g00009, Peaxi162Scf00299g00844, Peaxi162Scf00003g05246, Peaxi162Scf00185g00131, Peaxi162Scf00312g00017, Peaxi162Scf00723g00054, Peaxi162Scf00285g00720, Peaxi162Scf00304g01019, Peaxi162Scf00714g00428, Peaxi162Scf00719g00032, Peaxi162Scf00945g00117, Peaxi162Scf00560g00072, Peaxi162Scf00714g00524, Peaxi162Scf00079g02322, Peaxi162Scf00183g00067, Peaxi162Scf00704g00064, Peaxi162Scf00154g01136, Peaxi162Scf00175g00067, Peaxi162Scf00534g00610, Peaxi162Scf01251g00014, Peaxi162Scf00032g00125, Peaxi162Scf00192g00086, Peaxi162Scf00420g00139, Peaxi162Scf00004g03015,
Peaxi162Scf00014g02122, Peaxi162Scf00695g00213, Peaxi162Scf00374g00022, Peaxi162Scf00304g01224, Peaxi162Scf00695g00039, Peaxi162Scf00008g02013, Peaxi162Scf00480g00814, Peaxi162Scf00652g00022, Peaxi162Scf00285g00428, Peaxi162Scf00408g00016, Peaxi162Scf00234g00412, Peaxi162Scf00004g04620, Peaxi162Scf00170g01338, Peaxi162Scf00137g00152, Peaxi162Scf01089g00016, Peaxi162Scf03088g00002, Peaxi162Scf00078g00120, Peaxi162Scf00390g00225, Peaxi162Scf28840g00001, Peaxi162Scf00004g00351, Peaxi162Scf00440g00043, Peaxi162Scf01276g00047, Peaxi162Scf00767g00210, Peaxi162Scf00491g00110, Peaxi162Scf00597g00110,
Peaxi162Scf00134g00511, Peaxi162Scf00003g04123, Peaxi162Scf00126g00421, Peaxi162Scf00175g00930, Peaxi162Scf00833g00411, Peaxi162Scf00163g00008, Peaxi162Scf00416g00416, Peaxi162Scf00965g00001, Peaxi162Scf00801g00736, Peaxi162Scf00469g00824, Peaxi162Scf00032g00151, Peaxi162Scf00498g00217, Peaxi162Scf00135g00001, Peaxi162Scf00538g00111, Peaxi162Scf00062g00181, Peaxi162Scf00164g00011, Peaxi162Scf00092g00023, Peaxi162Scf00002g00216, Peaxi162Scf00993g00012, Peaxi162Scf00266g00069, Peaxi162Scf00134g00613, Peaxi162Scf01305g00029, Peaxi162Scf00091g00720, Peaxi162Scf00266g00068, Peaxi162Scf00111g01140,
Peaxi162Scf00032g00152, Peaxi162Scf00266g00719, Peaxi162Scf00469g00729, Peaxi162Scf00078g00339, Peaxi162Scf00652g00036, Peaxi162Scf00695g00009, Peaxi162Scf00403g00217, Peaxi162Scf00207g00535, Peaxi162Scf02248g00007, Peaxi162Scf00945g00119, Peaxi162Scf00109g00114, Peaxi162Scf00175g00326, Peaxi162Scf01142g00021, Peaxi162Scf00546g00536, Peaxi162Scf00474g00416, Peaxi162Scf00072g00059, Peaxi162Scf00113g00316, Peaxi162Scf00688g00020, Peaxi162Scf00105g01227, Peaxi162Scf00163g00115, Peaxi162Scf00538g00015, Peaxi162Scf00133g00128, Peaxi162Scf00154g01150, Peaxi162Scf03271g00015, Peaxi162Scf00062g00612,
Peaxi162Scf00107g00039, Peaxi162Scf00469g00078, Peaxi162Scf00038g00211, Peaxi162Scf00879g00007, Peaxi162Scf00049g00075, Peaxi162Scf00222g01022, Peaxi162Scf00160g00018, Peaxi162Scf00003g03346, Peaxi162Scf00109g00064, Peaxi162Scf03596g00005, Peaxi162Scf00007g02210, Peaxi162Scf00245g00066, Peaxi162Scf00286g00252, Peaxi162Scf00498g00218, Peaxi162Scf00299g01147, Peaxi162Scf00073g00134, Peaxi162Scf00286g00940, Peaxi162Scf00014g00041, Peaxi162Scf00692g00510, Peaxi162Scf00088g00818, Peaxi162Scf00845g00311, Peaxi162Scf01276g00039, Peaxi162Scf00024g01820, Peaxi162Scf00002g00015, Peaxi162Scf00002g00019,
Peaxi162Scf00207g00752, Peaxi162Scf00469g00822, Peaxi162Scf00610g00022, Peaxi162Scf00959g00122, Peaxi162Scf00597g00018, Peaxi162Scf00712g00511, Peaxi162Scf00110g00147, Peaxi162Scf00185g00115, Peaxi162Scf00038g00318, Peaxi162Scf00491g00038, Peaxi162Scf00003g04427, Peaxi162Scf00434g00022, Peaxi162Scf21573g00001, Peaxi162Scf00107g00910, Peaxi162Scf00032g00282, Peaxi162Scf00126g00326, Peaxi162Scf00236g00054, Peaxi162Scf04003g00004, Peaxi162Scf00049g00088, Peaxi162Scf00016g01335, Peaxi162Scf00175g00713, Peaxi162Scf00201g00243, Peaxi162Scf00032g02812, Peaxi162Scf00273g00018, Peaxi162Scf00002g02012,
Peaxi162Scf00879g00018, Peaxi162Scf00127g00015, Peaxi162Scf00024g01922, Peaxi162Scf00695g00008, Peaxi162Scf00081g00620, Peaxi162Scf00795g00061, Peaxi162Scf00475g00216, Peaxi162Scf00300g00048, Peaxi162Scf00032g00283, Peaxi162Scf01329g00020, Peaxi162Scf00103g00112, Peaxi162Scf00915g00235, Peaxi162Scf00110g00153, Peaxi162Scf00060g00436, Peaxi162Scf00175g00089, Peaxi162Scf00024g02217, Peaxi162Scf00045g00101, Peaxi162Scf00266g00716, Peaxi162Scf00154g00926, Peaxi162Scf00135g00086, Peaxi162Scf00207g00623, Peaxi162Scf00039g00333, Peaxi162Scf01544g00020, Peaxi162Scf00684g00571, Peaxi162Scf00073g00239,
Peaxi162Scf00005g00359, Peaxi162Scf00469g00724, Peaxi162Scf01229g00411, Peaxi162Scf00712g00315, Peaxi162Scf00266g00717, Peaxi162Scf01651g00004, Peaxi162Scf00024g02015, Peaxi162Scf00113g00222, Peaxi162Scf00965g00013, Peaxi162Scf00154g01149, Peaxi162Scf00712g00416, Peaxi162Scf00078g10023, Peaxi162Scf00946g00055, Peaxi162Scf00207g00835, Peaxi162Scf00106g01710, Peaxi162Scf00434g00014, Peaxi162Scf00036g00068, Peaxi162Scf00004g00465, Peaxi162Scf00280g00014, Peaxi162Scf00460g00099, Peaxi162Scf00434g00114, Peaxi162Scf00396g00036, Peaxi162Scf00770g00028, Peaxi162Scf00005g00118, Peaxi162Scf00262g00044,
Peaxi162Scf00915g00252, Peaxi162Scf00077g00034, Peaxi162Scf00003g05240, Peaxi162Scf00188g00133, Peaxi162Scf00497g00076, Peaxi162Scf00004g00343, Peaxi162Scf00024g00035, Peaxi162Scf00003g00181, Peaxi162Scf00032g02911, Peaxi162Scf00305g00815, Peaxi162Scf01276g00040, Peaxi162Scf00032g00191, Peaxi162Scf79319g00001, Peaxi162Scf00089g01238, Peaxi162Scf00579g00622, Peaxi162Scf00047g02318, Peaxi162Scf00003g04524, Peaxi162Scf00002g01919, Peaxi162Scf00110g00226, Peaxi162Scf00050g00205, Peaxi162Scf00185g00159, Peaxi162Scf01218g00211, Peaxi162Scf00188g01335, Peaxi162Scf00201g00414, Peaxi162Scf00040g00423,
Peaxi162Scf00045g00083, Peaxi162Scf00965g00008, Peaxi162Scf00003g00183, Peaxi162Scf00045g01928, Peaxi162Scf01276g00002, Peaxi162Scf00049g00911, Peaxi162Scf00753g00052, Peaxi162Scf00100g00213, Peaxi162Scf00188g00718, Peaxi162Scf00381g00915, Peaxi162Scf00274g00748, Peaxi162Scf01566g00007, Peaxi162Scf00993g00210, Peaxi162Scf00965g00034, Peaxi162Scf01347g00124, Peaxi162Scf00538g00017, Peaxi162Scf00322g01519, Peaxi162Scf00071g00138, Peaxi162Scf01052g00326, Peaxi162Scf01208g00146, Peaxi162Scf00712g00319, Peaxi162Scf00299g00842, Peaxi162Scf00696g00018, Peaxi162Scf00150g00218, Peaxi162Scf00042g02725,
Peaxi162Scf00135g00012, Peaxi162Scf00113g00022, Peaxi162Scf00047g01928, Peaxi162Scf00003g03549, Peaxi162Scf00556g00035, Peaxi162Scf00175g01030, Peaxi162Scf00976g00315, Peaxi162Scf00459g00124, Peaxi162Scf00712g00314, Peaxi162Scf00712g00417, Peaxi162Scf00538g00072, Peaxi162Scf00535g00004, Peaxi162Scf00491g00025, Peaxi162Scf01089g00011, Peaxi162Scf00286g00646, Peaxi162Scf01866g00003, Peaxi162Scf00925g00327, Peaxi162Scf00003g04424, Peaxi162Scf00993g00024, Peaxi162Scf00245g00053, Peaxi162Scf00185g01623, Peaxi162Scf01644g00001, Peaxi162Scf01312g00039, Peaxi162Scf00049g00042, Peaxi162Scf00043g00014,
Peaxi162Scf00015g01514, Peaxi162Scf00668g00317, Peaxi162Scf00002g00024, Peaxi162Scf00176g00113, Peaxi162Scf00049g00085, Peaxi162Scf00504g00086, Peaxi162Scf00296g00029, Peaxi162Scf00045g00541, Peaxi162Scf00024g01923, Peaxi162Scf00089g00523, Peaxi162Scf01276g00037, Peaxi162Scf00286g00938

Enzyme classification > EC_1 oxidoreductases > EC_1.16 oxidoreductase oxidizing metal ion (1):
Peaxi162Scf01132g00315

Enzyme classification > EC_1 oxidoreductases > EC_1.17 oxidoreductase acting on CH or CH2 group (1):
Peaxi162Scf00129g01035

Enzyme classification > EC_1 oxidoreductases > EC_1.18 oxidoreductase acting on iron-sulfur protein as donor (1):
Peaxi162Scf00267g00021

Enzyme classification > EC_1 oxidoreductases > EC_1.2 oxidoreductase acting on aldehyde or oxo group of donor (10):
Peaxi162Scf00862g00111, Peaxi162Scf00128g00827, Peaxi162Scf01274g00013, Peaxi162Scf00452g00210, Peaxi162Scf00051g01311, Peaxi162Scf00083g00191, Peaxi162Scf00083g01919, Peaxi162Scf00763g00325, Peaxi162Scf00421g00337, Peaxi162Scf00089g00323

Enzyme classification > EC_1 oxidoreductases > EC_1.3 oxidoreductase acting on CH-CH group of donor (41):
Peaxi162Scf00003g01221, Peaxi162Scf00010g00147, Peaxi162Scf00010g00148, Peaxi162Scf00011g01513, Peaxi162Scf00016g01946, Peaxi162Scf00020g01714, Peaxi162Scf00036g00148, Peaxi162Scf00046g00147, Peaxi162Scf00046g00161, Peaxi162Scf00046g00168, Peaxi162Scf00047g00084, Peaxi162Scf00060g00021, Peaxi162Scf00073g02117, Peaxi162Scf00078g00236, Peaxi162Scf00078g00246, Peaxi162Scf00120g00102, Peaxi162Scf00120g00814, Peaxi162Scf00148g01211, Peaxi162Scf00152g00028, Peaxi162Scf00156g00014, Peaxi162Scf00169g00625, Peaxi162Scf00169g00629, Peaxi162Scf00185g01622, Peaxi162Scf00304g01121, Peaxi162Scf00338g00419,
Peaxi162Scf00408g00418, Peaxi162Scf00527g00322, Peaxi162Scf00603g00213, Peaxi162Scf00615g00004, Peaxi162Scf00615g00019, Peaxi162Scf00684g00231, Peaxi162Scf00688g00360, Peaxi162Scf00688g00361, Peaxi162Scf00688g00362, Peaxi162Scf00700g00151, Peaxi162Scf00889g00229, Peaxi162Scf00961g00414, Peaxi162Scf00970g00114, Peaxi162Scf00970g00165, Peaxi162Scf01205g00023, Peaxi162Scf01659g00006

Enzyme classification > EC_1 oxidoreductases > EC_1.4 oxidoreductase acting on CH-NH2 group of donor (4):
Peaxi162Scf00017g00233, Peaxi162Scf00128g00137, Peaxi162Scf00255g00085, Peaxi162Scf00763g00428

Enzyme classification > EC_1 oxidoreductases > EC_1.6 oxidoreductase acting on NADH or NADPH (1):
Peaxi162Scf01400g00021

Enzyme classification > EC_1 oxidoreductases > EC_1.8 oxidoreductase acting on sulfur group of donor (5):
Peaxi162Scf00149g00224, Peaxi162Scf00304g01021, Peaxi162Scf00304g01028, Peaxi162Scf00343g00088, Peaxi162Scf00343g00089
